GMP biosynthesis in Zea mays

Class: Purine metabolism. Proteins placed by automatic annotation (unreviewed entries).

Sub-pathway: GMP from XMP (L-Gln route)
Step 1 of 1: GMP synthase (glutamine-hydrolyzing) (EC 6.3.5.2). Genes: C0PH60
  XMP + L-glutamine + ATP + H2O = GMP + L-glutamate + AMP + diphosphate + 2 H(+) [RHEA:11680]

Not placed at a step:
Other members. Genes: C0P5E2, LOC100383569 (A0A804RK82)
